Protein biosynthesis > ribosome biogenesis > small ribosomal subunit (SSU) > SSU proteome > component RPS11
Lactuca sativa, MapMan bin assignment (PLAZA 5.0)

Identifier: 17.1.3.1.12
Parent bin: Protein biosynthesis > ribosome biogenesis > small ribosomal subunit (SSU) > SSU proteome

Genes assigned to this bin (2):
- Lsat_1_v5_gn_3_114740
- Lsat_1_v5_gn_5_110420
